MapMan bin: Lipid metabolism > phytosterol biosynthesis > plant sterol pathway > cyclopropylsterol isomerase (CPI)
Species: Quercus lobata
Database: MapMan bin assignment (PLAZA 5.0)
Identifier: 5.5.1.8
Parent bin: Lipid metabolism > phytosterol biosynthesis > plant sterol pathway

Genes assigned to this bin (2):
- QL10p004130
- QL10p004191
